Pathway: Terpenoid backbone biosynthesis - Limosilactobacillus pontis
KEGG pathway lpon00900
Organism: Limosilactobacillus pontis (Prokaryotes > Bacteria > Bacilli > Limosilactobacillus)
The steps and any description are KEGG's general ones. This genome's genes are matched to them by orthology.
Class: Metabolism > Metabolism of terpenoids and polyketides

C10-C20 isoprenoid biosynthesis, bacteria (module M00364, complete in this genome)
1) Dimethylallyl diphosphate + Isopentenyl diphosphate => Geranyl diphosphate. Dimethylallyl diphosphate + Isopentenyl diphosphate <=> Diphosphate + Geranyl diphosphate (R01658, EC 2.5.1.1). Catalysed by geranylgeranyl diphosphate synthase, type II: LP475_05505.
2) Geranyl diphosphate + Isopentenyl diphosphate => trans,trans-Farnesyl diphosphate. Geranyl diphosphate + Isopentenyl diphosphate <=> Diphosphate + trans,trans-Farnesyl diphosphate (R02003, EC 2.5.1.10). Catalysed by geranylgeranyl diphosphate synthase, type II: LP475_05505.
3) trans,trans-Farnesyl diphosphate + Isopentenyl diphosphate => Geranylgeranyl diphosphate. trans,trans-Farnesyl diphosphate + Isopentenyl diphosphate <=> Diphosphate + Geranylgeranyl diphosphate (R02061, EC 2.5.1.29). Catalysed by geranylgeranyl diphosphate synthase, type II: LP475_05505.

C5 isoprenoid biosynthesis, mevalonate pathway (module M00095, partly present)
1) Acetyl-CoA <=> Acetoacetyl-CoA. 2 Acetyl-CoA <=> CoA + Acetoacetyl-CoA (R00238, EC 2.3.1.9). Catalysed by acetyl-CoA C-acetyltransferase: LP475_00240.
2) Acetoacetyl-CoA + Acetyl-CoA => (S)-3-Hydroxy-3-methylglutaryl-CoA. (S)-3-Hydroxy-3-methylglutaryl-CoA + CoA <=> Acetyl-CoA + H2O + Acetoacetyl-CoA (R01978, EC 2.3.3.10). Catalysed by hydroxymethylglutaryl-CoA synthase: LP475_03480.
3) (S)-3-Hydroxy-3-methylglutaryl-CoA => (R)-Mevalonate. Reaction R02082. No gene is listed for this step.
4) (R)-Mevalonate => (R)-5-Phosphomevalonate. ATP + (R)-Mevalonate <=> ADP + (R)-5-Phosphomevalonate (R02245, EC 2.7.1.36). Catalysed by mevalonate kinase: mvk (LP475_04880).
5) (R)-5-Phosphomevalonate => (R)-5-Diphosphomevalonate. ATP + (R)-5-Phosphomevalonate <=> ADP + (R)-5-Diphosphomevalonate (R03245, EC 2.7.4.2). Catalysed by phosphomevalonate kinase: LP475_04890.
6) (R)-5-Diphosphomevalonate => Isopentenyl diphosphate. ATP + (R)-5-Diphosphomevalonate <=> ADP + Orthophosphate + Isopentenyl diphosphate + CO2 (R01121, EC 4.1.1.33). Catalysed by diphosphomevalonate decarboxylase: mvaD (LP475_04885).
7) Isopentenyl diphosphate <=> Dimethylallyl diphosphate (R01123, EC 5.3.3.2). Catalysed by isopentenyl-diphosphate Delta-isomerase: LP475_04895.

Further reactions
  (S)-3-Hydroxy-3-methylglutaryl-CoA <=> (R)-Mevalonate. (R)-Mevalonate + CoA + 2 NAD+ <=> (S)-3-Hydroxy-3-methylglutaryl-CoA + 2 NADH + 2 H+ (R02081, EC 1.1.1.88). Catalysed by hydroxymethylglutaryl-CoA reductase: LP475_01145.
  D-Glyceraldehyde 3-phosphate + Pyruvate <=> 1-Deoxy-D-xylulose 5-phosphate. Pyruvate + D-Glyceraldehyde 3-phosphate <=> 1-Deoxy-D-xylulose 5-phosphate + CO2 (R05636, EC 2.2.1.7). Catalysed by 1-deoxy-D-xylulose-5-phosphate synthase: LP475_04330.
  4-(Cytidine 5'-diphospho)-2-C-methyl-D-erythritol => 2-Phospho-4-(cytidine 5'-diphospho)-2-C-methyl-D-erythritol. 4-(Cytidine 5'-diphospho)-2-C-methyl-D-erythritol + ATP <=> 2-Phospho-4-(cytidine 5'-diphospho)-2-C-methyl-D-erythritol + ADP (R05634, EC 2.7.1.148). Catalysed by 4-diphosphocytidyl-2-C-methyl-D-erythritol kinase: LP475_01225.
  trans,trans-Farnesyl diphosphate => di-trans,poly-cis-Undecaprenyl diphosphate. trans,trans-Farnesyl diphosphate + 8 Isopentenyl diphosphate <=> di-trans,poly-cis-Undecaprenyl diphosphate + 8 Diphosphate (R06447, EC 2.5.1.31). Catalysed by undecaprenyl diphosphate synthase: LP475_03535.

Modules complete in this genome
  C10-C20 isoprenoid biosynthesis, bacteria (M00364)
